AMP biosynthesis via de novo pathway in Komagataella pastoris

Class: Purine metabolism. Proteins placed by automatic annotation (unreviewed entries).

Sub-pathway: AMP from IMP
Step 1 of 2: adenylosuccinate synthase (EC 6.3.4.4). Genes: ADE12 (ATY40_BA7504711, A0A1B2JI78)
  IMP + L-aspartate + GTP = N(6)-(1,2-dicarboxyethyl)-AMP + GDP + phosphate + 2 H(+) [RHEA:15753]
Step 2 of 2: adenylosuccinate lyase (EC 4.3.2.2). Genes: ATY40_BA7502223 (A0A1B2JCW4)
  N(6)-(1,2-dicarboxyethyl)-AMP = fumarate + AMP [RHEA:16853]
  (2S)-2-[5-amino-1-(5-phospho-beta-D-ribosyl)imidazole-4-carboxamido]succinate = 5-amino-1-(5-phospho-beta-D-ribosyl)imidazole-4-carboxamide + fumarate [RHEA:23920]
